NPTXR
Organism: Equus caballus

Ligands in cell-cell communication lists:
NPTX1: listed by ConnectomeDB2025; inferred from the human pair; PMID 9261167
NPTX2: listed by ConnectomeDB2025; inferred from the human pair; PMID 30833544, 9261167